Protein glycosylation in Microchloropsis gaditana

Class: Protein modification. Proteins placed by automatic annotation (unreviewed entries).

Member: dolichyl-diphosphooligosaccharide--protein glycotransferase (EC 2.4.99.18). Genes: NGATSA_3013000 (I2CR01)
  a di-trans,poly-cis-dolichyl diphosphooligosaccharide + L-asparaginyl-[protein] = N(4)-(oligosaccharide-(1->4)-N-acetyl-beta-D-glucosaminyl-(1->4)-N-acetyl-beta-D-glucosaminyl)-L-asparaginyl-[protein] + a di-trans,poly-cis-dolichyl diphosphate + H(+) [RHEA:22980]
